Histidine biosynthesis in Mergibacter septicus 27517-4-I1

Genome GCF_003265225.1 (Gammaproteobacteria); 10 of 11 orthologous groups present.

- PrsA, Phosphoribosylpyrophosphate synthetase (COG0462; EC 2.7.6.1): CEP47_RS07215 (WP_261920270.1, 316 aa)
  D-ribose 5-phosphate + ATP = 5-phospho-alpha-D-ribose 1-diphosphate + AMP + H(+)
- HisG, ATP phosphoribosyltransferase (COG0040; EC 2.4.2.17): CEP47_RS04625 (WP_261920735.1, 299 aa)
  1-(5-phospho-beta-D-ribosyl)-ATP + diphosphate = 5-phospho-alpha-D-ribose 1-diphosphate + ATP
- HisI2, Phosphoribosyl-ATP pyrophosphohydrolase (COG0140; EC 3.6.1.31): CEP47_RS04590 (WP_261920742.1, 205 aa)
  1-(5-phospho-beta-D-ribosyl)-ATP + H2O = 1-(5-phospho-beta-D-ribosyl)-5'-AMP + diphosphate + H(+)
- HisI1, Phosphoribosyl-AMP cyclohydrolase (COG0139; EC 3.5.4.19): CEP47_RS04590 (WP_261920742.1, 205 aa)
  1-(5-phospho-beta-D-ribosyl)-5'-AMP + H2O = 1-(5-phospho-beta-D-ribosyl)-5-[(5-phospho-beta-D-ribosylamino)methylideneamino]imidazole-4-carboxamide
- HisA, Phosphoribosylformimino-5-aminoimidazole carboxamide ribonucleotide (ProFAR) isomerase (COG0106; EC 5.3.1.16): CEP47_RS04600 (WP_261920740.1, 249 aa)
  1-(5-phospho-beta-D-ribosyl)-5-[(5-phospho-beta-D-ribosylamino)methylideneamino]imidazole-4-carboxamide = 5-[(5-phospho-1-deoxy-D-ribulos-1-ylimino)methylamino]-1-(5-phospho-beta-D-ribosyl)imidazole-4-carboxamide
- HisF, Imidazole glycerol-phosphate, synthase subunit (COG0107; EC 4.3.2.10): CEP47_RS04595 (WP_261920741.1, 257 aa)
  5-[(5-phospho-1-deoxy-D-ribulos-1-ylimino)methylamino]-1-(5-phospho-beta-D-ribosyl)imidazole-4-carboxamide + L-glutamine = D-erythro-1-(imidazol-4-yl)glycerol 3-phosphate + 5-amino-1-(5-phospho-beta-D-ribosyl)imidazole-4-carboxamide + L-glutamate + H(+)
- HisH, Imidazole glycerol-phosphate synthase, glutamine amidotransferase subunit (COG0118; EC 4.3.2.10): CEP47_RS04605 (WP_261920739.1, 196 aa)
  5-[(5-phospho-1-deoxy-D-ribulos-1-ylimino)methylamino]-1-(5-phospho-beta-D-ribosyl)imidazole-4-carboxamide + L-glutamine = D-erythro-1-(imidazol-4-yl)glycerol 3-phosphate + 5-amino-1-(5-phospho-beta-D-ribosyl)imidazole-4-carboxamide + L-glutamate + H(+)
- HisB2, Imidazole glycerol-phosphate dehydratase (COG0131; EC 4.2.1.19): CEP47_RS04610 (WP_261920738.1, 364 aa)
  D-erythro-1-(imidazol-4-yl)glycerol 3-phosphate = 3-(imidazol-4-yl)-2-oxopropyl phosphate + H2O
- HisB1/GmhB, Histidinol phosphatase, HAD superfamily (COG0241; EC 3.1.3.15): CEP47_RS01975 (WP_261919658.1, 185 aa), CEP47_RS04610 (WP_261920738.1, 364 aa)
  L-histidinol phosphate + H2O = L-histidinol + phosphate
- HisD, Histidinol dehydrogenase (COG0141; EC 1.1.1.23): CEP47_RS04620 (WP_261920736.1, 435 aa)
  L-histidinol + 2 NAD(+) + H2O = L-histidine + 2 NADH + 3 H(+)
Not found in this genome: HIS2 (COG1387)
